Aromatic amino acid biosynthesis in Skermanella pratensis W17

Genome GCF_008843145.1 (Alphaproteobacteria); 16 of 23 orthologous groups present.

- AroG2, 3-deoxy-D-arabino-heptulosonate 7-phosphate (DAHP) synthase (COG3200; EC 2.5.1.54): DPR14_RS12350 (WP_158045406.1, 462 aa)
- AroB, 3-dehydroquinate synthetase (COG0337; EC 4.2.3.4): DPR14_RS01215 (WP_158043535.1, 369 aa)
- AroQ, 3-dehydroquinate dehydratase (COG0757; EC 4.2.1.10): DPR14_RS06330 (WP_158044392.1, 154 aa)
- AroK, Shikimate kinase (COG0703; EC 2.7.1.71): DPR14_RS01220 (WP_158043536.1, 197 aa)
- AroA, 5-enolpyruvylshikimate-3-phosphate synthase (COG0128; EC 2.5.1.19): DPR14_RS20180 (WP_158046752.1, 445 aa)
- AroC, Chorismate synthase (COG0082; EC 4.2.3.5): DPR14_RS16490 (WP_158046130.1, 358 aa)
- PheA, Chorismate mutase (COG1605; EC 5.4.99.5): DPR14_RS15670 (WP_158045979.1, 291 aa)
- PheA2, Prephenate dehydratase (COG0077; EC 4.2.1.51): DPR14_RS01395 (WP_158043567.1, 288 aa)
- TyrA, Prephenate dehydrogenase (COG0287; EC 1.3.1.12): DPR14_RS15660 (WP_158045977.1, 306 aa)
- TrpE, Anthranilate/para-aminobenzoate synthases component I (COG0147): DPR14_RS10455 (WP_158045071.1, 747 aa), DPR14_RS13000 (WP_158045525.1, 501 aa), DPR14_RS24475 (WP_158047476.1, 457 aa)
- PabA, Anthranilate/para-aminobenzoate synthase component II (glutamine amidotransferase) (COG0512): DPR14_RS10455 (WP_158045071.1, 747 aa), DPR14_RS12980 (WP_158045521.1, 197 aa)
- TrpD, Anthranilate phosphoribosyltransferase glycosyltransferase domain (COG0547; EC 2.4.2.18): DPR14_RS12975 (WP_158045520.1, 345 aa), DPR14_RS15870 (WP_192498969.1, 335 aa)
- TrpF, Phosphoribosylanthranilate isomerase (COG0135; EC 5.3.1.24): DPR14_RS20125 (WP_158046746.1, 213 aa)
- TrpC, Indole-3-glycerol phosphate synthase (COG0134; EC 4.1.1.48): DPR14_RS12970 (WP_158045519.1, 267 aa)
- TrpA, Tryptophan synthase alpha chain (COG0159; EC 4.2.1.20): DPR14_RS04485 (WP_158044094.1, 307 aa)
- TrpB, Tryptophan synthase beta chain (COG0133; EC 4.2.1.20): DPR14_RS04480 (WP_158047978.1, 403 aa)
Not found in this genome: AroGA (COG2876), AroG1 (COG0722), AroD (COG0710), AroE (COG0169), AroK2 (COG1685), AroH (COG4401), TrpB2 (COG1350)
